Organism: Roseospirillum parvum. Proteins placed by automatic annotation (unreviewed entries).

Sub-pathway: isocitrate from oxaloacetate
Step 1 of 2: citrate synthase (unknown stereospecificity) (EC 2.3.3.16); citrate (Si)-synthase (EC 2.3.3.1). Genes: SAMN05421742_101253 (A0A1G7U8V0)
  oxaloacetate + acetyl-CoA + H2O = citrate + CoA + H(+) [RHEA:16845]
Step 1 of 2: citrate synthase (unknown stereospecificity) (EC 2.3.3.16); citrate (Si)-synthase (EC 2.3.3.1); 2-methylcitrate synthase (EC 2.3.3.5). Genes: SAMN05421742_104150 (A0A1G7ZLS6)
  oxaloacetate + acetyl-CoA + H2O = citrate + CoA + H(+) [RHEA:16845]
  propanoyl-CoA + oxaloacetate + H2O = (2S,3S)-2-methylcitrate + CoA + H(+) [RHEA:23780]
Step 2 of 2: aconitate hydratase (EC 4.2.1.3); 2-methylisocitrate dehydratase (EC 4.2.1.99). Genes: SAMN05421742_11025 (A0A1G8EG82)
  citrate = D-threo-isocitrate [RHEA:10336]
  (2S,3R)-3-hydroxybutane-1,2,3-tricarboxylate = 2-methyl-cis-aconitate + H2O [RHEA:17941]

Sub-pathway: succinate from succinyl-CoA (ligase route)
Step 1 of 1: succinate--CoA ligase (ADP-forming) (EC 6.2.1.5); succinate--CoA ligase (GDP-forming) (EC 6.2.1.4). Genes: sucD (SAMN05421742_105113, A0A1G8AUY4)
  succinate + ATP + CoA = succinyl-CoA + ADP + phosphate [RHEA:17661]
  GTP + succinate + CoA = succinyl-CoA + GDP + phosphate [RHEA:22120]
Step 1 of 1: succinate--CoA ligase (ADP-forming) (EC 6.2.1.5); succinate--CoA ligase (GDP-forming) (EC 6.2.1.4); malate--CoA ligase (EC 6.2.1.9). Genes: sucC (SAMN05421742_105114, A0A1G8AUA6)
  succinate + ATP + CoA = succinyl-CoA + ADP + phosphate [RHEA:17661]
  GTP + succinate + CoA = succinyl-CoA + GDP + phosphate [RHEA:22120]
  (S)-malate + ATP + CoA = (S)-malyl-CoA + ADP + phosphate [RHEA:26193]

Sub-pathway: fumarate from succinate (eukaryal route)
Step 1 of 1: succinate dehydrogenase (EC 1.3.5.1). Genes: SAMN05421742_102280 (A0A1G7WPM9), SAMN05421742_102281 (A0A1G7WPZ7)
  a quinone + succinate = fumarate + a quinol [RHEA:40523]

Sub-pathway: (S)-malate from fumarate
Step 1 of 1: fumarate hydratase (EC 4.2.1.2). Genes: fumC (SAMN05421742_10519, A0A1G8AK77)
  (S)-malate = fumarate + H2O [RHEA:12460]

Not placed at a step:
Other members. Genes: SAMN05421742_102282 (A0A1G7WPV3)

Pathway: tricarboxylic acid cycle (carbohydrate metabolism) in Roseospirillum parvum.
